# Photosynthesis > photophosphorylation > ATP synthase complex > assembly > assembly factor (BFA3)

Organism: Zea mays
Source: MapMan bin assignment (PLAZA 5.0)

Genes assigned to this bin (1):
- LOC100194108 (uncharacterized LOC100194108)

Identifier: 1.1.9.3.3
Parent bin: Photosynthesis > photophosphorylation > ATP synthase complex > assembly
